# Amino acid metabolism > biosynthesis > glutamate family > glutamate-derived amino acids > ornithine > N-acetylglutamate-5-phosphate reductase

Organism: Capsicum annuum
Source: MapMan bin assignment (PLAZA 5.0)

Genes assigned to this bin (1):
- CAN.G322.41

Identifier: 4.1.1.1.1.3
Parent bin: Amino acid metabolism > biosynthesis > glutamate family > glutamate-derived amino acids > ornithine
